Thiamine metabolism in unclassified Clostridiales 2 (metagenomic species pangenome msp_1359)
Subsystem of Gut microbiome atlas model msp_1359, a genome-scale metabolic model of unclassified Clostridiales 2 (metagenomic species pangenome msp_1359). It holds 8 reactions.
The model file names no subsystems; reactions are grouped by the subsystem or pathway that their identifiers have in BiGG, VMH, KEGG or MetaCyc, so a group may be only a fragment of its pathway.

reaction | equation | compartment | EC | gene rule | PMID
ATP:4-amino-5-hydroxymethyl-2-methylpyrimidine 5-phosphotransferase | ATP + Toxopyrimidine -> ADP + 4-Amino-5-phosphomethyl-2-methylpyrimidine | cytosol | 2.7.1.49 | - | -
ATP:4-amino-2-methyl-5-phosphomethylpyrimidine phosphotransferase | ATP + 4-Amino-5-phosphomethyl-2-methylpyrimidine <-> ADP + 4-Amino-2-methyl-5-diphosphomethylpyrimidine | cytosol | 2.7.4.7 | - | -
2-Methyl-4-amino-5-hydroxymethylpyrimidine-diphosphate:4-methyl-5- | H+ + 4-Methyl-5--2-phosphoethyl-thiazole + 4-Amino-2-methyl-5-diphosphomethylpyrimidine <-> PPi + Thiamine phosphate | cytosol | 2.5.1.3 | - | -
thiamin phosphatase, extracellular | H2O + Thiamine phosphate -> Phosphate + H+ + Thiamin | cytosol | 3.1.3.-, 3.1.3.2 | - | -
ATP:thiamin pyrophosphotransferase | ATP + Thiamin -> AMP + TPP | cytosol | 2.7.6.2 | - | -
Thiamin diphosphate phosphohydrolase | H2O + TPP -> Phosphate + H+ + Thiamine phosphate | cytosol | 3.6.1.15 | - | -
ATP:4-methyl-5-(2-hydroxyethyl)-thiazole 2-phosphotransferase | ATP + 4-Methyl-5--2-hydroxyethyl-thiazole -> ADP + 4-Methyl-5--2-phosphoethyl-thiazole | cytosol | 2.7.1.50 | - | -
L-cysteine:[ThiI] sulfurtransferase | L-Cysteine + C15811 <-> L-Alanine + C15812 | cytosol | 2.8.1.7 | - | -